A KEGG organism pathway
Organism: Deinococcus sonorensis (Prokaryotes > Bacteria > Deinococcota > Deinococcus)
Projected from a reference pathway through KEGG orthologs, so not all of it need apply to this organism.
Only part of this genome's gene assignments is listed here.

## Genes
- ligA (ABOD76_17215): DNA ligase (NAD+) [K01972; EC 6.5.1.2]
- dnaG (ABOD76_06350): DNA primase [K02316; EC 2.7.7.101]
- polA (ABOD76_14225): DNA polymerase I [K02335; EC 2.7.7.7]
- dnaE (ABOD76_09845): DNA polymerase III subunit alpha [K02337; EC 2.7.7.7]
- dnaN (ABOD76_10070): DNA polymerase III subunit beta [K02338; EC 2.7.7.7]
- holA (ABOD76_06855): DNA polymerase III subunit delta [K02340; EC 2.7.7.7]
- ABOD76_12645: 3'-5' exonuclease [K02342; EC 2.7.7.7]
- dnaX (ABOD76_08615): DNA polymerase III subunit gamma/tau [K02343; EC 2.7.7.7]
- rnhA (ABOD76_17965): ribonuclease HI [K03469; EC 3.1.26.4]

The pathway described above: DNA replication - Deinococcus sonorensis
KEGG pathway dsc03030
Class: Genetic Information Processing > Replication and repair
